Fatty acid biosynthesis in Cruoricaptor ignavus

Class: Lipid metabolism. Proteins placed by automatic annotation (unreviewed entries).

Member: 3-oxoacyl-[acyl-carrier-protein] reductase (EC 1.1.1.100). Genes: SAMN05443429_10789 (A0A1M6FPM6)
  a (3R)-hydroxyacyl-[ACP] + NADP(+) = a 3-oxoacyl-[ACP] + NADPH + H(+) [RHEA:17397]
Member: beta-ketoacyl-[acyl-carrier-protein] synthase I (EC 2.3.1.41); beta-ketoacyl-[acyl-carrier-protein] synthase II (EC 2.3.1.179). Genes: SAMN05443429_101196 (A0A1M6A8I2)
  a fatty acyl-[ACP] + malonyl-[ACP] + H(+) = a 3-oxoacyl-[ACP] + holo-[ACP] + CO2 [RHEA:22836]
  (9Z)-hexadecenoyl-[ACP] + malonyl-[ACP] + H(+) = 3-oxo-(11Z)-octadecenoyl-[ACP] + holo-[ACP] + CO2 [RHEA:55040]
Other members. Genes: acpP (SAMN05443429_101195, A0A1M6A8I7), SAMN05443429_10358 (A0A1M6CZ78), acpP (SAMN05443429_104142, A0A1M6DYA2)
